Organism: Panicum hallii
Source: PhalliiCyc enzyme list, placed on PMN pathways by enzyme name (computationally predicted pathway/genome database)

Reaction steps:
1. 5,6,7,8-tetrahydrobiopterin + L-tyrosine + dioxygen => L-dopa + 4a-hydroxy-L-erythro-5,6,7,8-tetrahydrobiopterin (EC 1.14.16.2)
   no enzyme is linked to this step in the database
2. L-dopa + 2-oxoglutarate <=> 3-(3,4-dihydroxyphenyl)pyruvate + L-glutamate (EC 2.6.1.49)
   no enzyme is linked to this step in the database
3. 3-(3,4-dihydroxyphenyl)pyruvate + NAD(P)H + H+ => (R)-3-(3,4-dihydroxyphenyl)lactate + NAD(P)+ (EC 1.1.1.237)
   enzyme: hydroxyphenyllactate dehydrogenase, encoded by Pahal.5G532400, Pahal.5G532450
4. (R)-3-(3,4-dihydroxyphenyl)lactate + (E)-caffeoyl-CoA => rosmarinate + coenzyme A (EC 2.3.1.140)
   enzyme: rosmarinic acid synthase, encoded by Pahal.6G010000
5. L-phenylalanine => trans-cinnamate + ammonium (EC 4.3.1.25, 4.3.1.24)
   enzyme: phenylalanine ammonia-lyase, encoded by Pahal.1G313500, Pahal.1G313600, Pahal.1G313800, Pahal.1G313900, Pahal.1G314000, Pahal.7G222000, Pahal.7G222100, Pahal.9G431400
6. H+ + trans-cinnamate + dioxygen + NADPH => H2O + NADP+ + 4-coumarate (EC 1.14.13.11)
   enzyme: cinnamate 4-hydroxylase, encoded by Pahal.3G334500, Pahal.5G111700, Pahal.1G180300
7. 4-coumarate + coenzyme A + ATP => (E)-4-coumaroyl-CoA + AMP + diphosphate (EC 6.2.1.12)
   enzyme: 4-coumarate--CoA ligase, encoded by Pahal.1G358300, Pahal.8G134700, Pahal.9G463000, Pahal.6G088900, Pahal.4G059200, Pahal.9G601200, Pahal.9G601300, Pahal.9G601400, Pahal.6G152700, Pahal.9G619000, Pahal.6G222100
8. (R+)-3-(4-hydroxyphenyl)lactate + (E)-4-coumaroyl-CoA => 4-coumaroyl-4'-hydroxyphenyllactate + coenzyme A (EC 2.3.1.-)
   no enzyme is linked to this step in the database
9. 4-coumaroyl-4'-hydroxyphenyllactate + a reduced [NADPH-hemoprotein reductase] + dioxygen => 4-coumaroyl-3',4'-dihydroxyphenyllactate + an oxidized [NADPH-hemoprotein reductase] + H2O (EC 1.14.14.-)
   no enzyme is linked to this step in the database
10. 4-coumaroyl-3',4'-dihydroxyphenyllactate + a reduced [NADPH-hemoprotein reductase] + dioxygen => rosmarinate + an oxidized [NADPH-hemoprotein reductase] + H2O (EC 1.14.14.-)
   no enzyme is linked to this step in the database
11. 4-coumaroyl-4'-hydroxyphenyllactate + a reduced [NADPH-hemoprotein reductase] + dioxygen => caffeoyl-4'-hydroxyphenyllactate + an oxidized [NADPH-hemoprotein reductase] + H2O (EC 1.14.14.-)
   no enzyme is linked to this step in the database
   follows step 8
12. caffeoyl-4'-hydroxyphenyllactate + a reduced [NADPH-hemoprotein reductase] + dioxygen => rosmarinate + an oxidized [NADPH-hemoprotein reductase] + H2O (EC 1.14.14.-)
   no enzyme is linked to this step in the database
13. L-tyrosine + 2-oxoglutarate <=> 3-(4-hydroxyphenyl)pyruvate + L-glutamate (EC 2.6.1.1, 2.6.1.57, 2.6.1.5, 2.6.1.27)
   enzyme: tyrosine aminotransferase, encoded by Pahal.5G495800, Pahal.8G139300, Pahal.1G151200
14. 3-(4-hydroxyphenyl)pyruvate + NAD(P)H + H+ => (R+)-3-(4-hydroxyphenyl)lactate + NAD(P)+ (EC 1.1.1.237)
   enzyme: (R+)-3-(4-hydroxyphenyl)lactate:NADP+ oxidoreductase, encoded by Pahal.5G532400, Pahal.5G532450

Genes (28): Pahal.5G532400, Pahal.5G532450, Pahal.6G010000, Pahal.1G313500, Pahal.1G313600, Pahal.1G313800, Pahal.1G313900, Pahal.1G314000, Pahal.7G222000, Pahal.7G222100, Pahal.9G431400, Pahal.3G334500, Pahal.5G111700, Pahal.1G180300, Pahal.1G358300, Pahal.8G134700, Pahal.9G463000, Pahal.6G088900, Pahal.4G059200, Pahal.9G601200, Pahal.9G601300, Pahal.9G601400, Pahal.6G152700, Pahal.9G619000, Pahal.6G222100, Pahal.5G495800, Pahal.8G139300, Pahal.1G151200

This is the pathway superpathway of rosmarinic acid biosynthesis

Identifier: PWY-5071
Pathway class: Cinnamate Biosynthesis
Sub-pathways: rosmarinic acid biosynthesis II; rosmarinic acid biosynthesis I
Linked pathways: L-tyrosine -> L-tyrosine biosynthesis II
Expected taxonomic range: Tracheophyta
Expected taxonomic range: Tracheophyta
References: PMID 12482446, 12721853, 11943155, 5484678, 15284489, 16133208, 7948897

Summary (from the reference record of this pathway):
General background: This superpathway illustrates the metabolic steps of the rosmarinic acid biosynthesis. Rosmarinic acid (RA) is an ester of caffeic acid and 3,4-dihydrophenyllactic acid and is widely spread in species of the Lamiaceae and Boraginaceae [PMID 12482446] but also occurs in lower plants such as ferns and hornworts [PMID 12721853]. Beside rosmarinic acid its 3'-O-β-glucoside (rosmarinic acid 3'-O-β-glucoside) has been identified in the hornwort Anthoceros agrestis [PMID 16133208] accumulating up to 1% of the cell dry weight. Other rosmarinic acid derivatives of biological importance are lithospermic acid, a conjugate of rosmarinic acid and caffeic acid, and lithospermic acid B a dimer of rosmarinic acid [PMID 12482446]. The biosynthesis of rosmarinic acid has been extensively studied for two reasons. Rosmarinic acid has been shown to be a useful compound with regard to medicine virtue and as food additive. In addition, RA is considered as a preformed, constitutively accumulated compound involved in the defense against microbes. The other reason was the challenge to unravel the interesting biosynthesis consisting of two parallel biosynthetic pathways that have to be regulated in a coordinated manner [PMID 11943155]. About the pathway: RA biosynthesis has been first investigated in Mentha arvense and Mentha piperita [PMID 5484678] confirming the involvement of two parallel pathways for the making of rosmarinic acid. The metabolic origin for the formation of the two crucial compounds coumaroyl-CoA and 4-hydroxyphenyllactate was identified as L-phenylalanine and L-tyrosine, respectively. The most experimental support for the RA biosynthesis has been obtained from species of the Lamiaceae family (Coleus blumei, Anchusa officinalis) elucidating the detailed enzymatic steps resulting in the formation of RA (rosmarinic acid biosynthesis I) [PMID 12482446]. Coumaroyl-CoA is one of the essential components being used for the assembly of rosmarinic acid. It is derived from L-phenylalanine in three well characterized enzymatic steps in plants catalyzed by L-phenylalanine-ammonia-lyase (PAL), cinnamic acid 4-hydroxylase (C4H) and 4-coumaric acid-CoA ligase (4CL) (compare phenylpropanoid biosynthesis, initial reactions). The other metabolic branch contributing to the biosynthesis of RA originates from L-tyrosine resulting in the formation of 4-hydroxyphenyllactate (4HPL). The two moieties of the parallel pathways are connected by rosmarinic acid synthase (RAS) catalyzing a transesterification reaction. The RAS accepted caffeoyl-CoA and 3,4-dihydroxyphenyllactic acid (DHPL) resulting in the formation of rosmarinic acid. It should be noted that only the R(+)-stereoisomer of 3,4-dihydroxyphenyllactic acid is accepted by the RAS. On the other side 4-coumaroyl-CoA and either DHPL or its monohydroxylated isomer, 4-hydroxyphenyllactic acid (pHPL) was converted to their corresponding coumaroyl-hydroxyphenyllactates. The enzymatic capability of RAS and the precedent enzyme hydroxypuruvate reductase [PMID 15284489] to accept different substrates (mono- or dihydroxylated forms of phenyllactates/phenylacetates) prompted the proposition for a potential second biosynthetic route for RA (rosmarinic acid biosynthesis II). The enzyme catalyzing the entry step into this potential pathway is tyrosine hydroxylase (EC 1.14.16.2) and has been purified from Portulaca grandiflora. The formation of L-3,4-dihydroxyphenylalanine (DOPA) can also be accomplished by the action of polyphenol oxidases (EC 1.10.3.1) (e.g. [PMID 7948897]). It is not known precisely at what stage or order in the rosmarinic acid biosynthesis the two hydroxygroups in the 3- and 3'-position of the phenolic rings of 4-coumaroyl-4'-hydroxyphenyllactate are introduced. These two last steps are catalyzed by two separate cytochrome P450 dependent monooxygenases introducing hydroxyl groups to the 3- and 3'-position of 4-coumaroyl-4'-hydroxyphenyllactate [PMID 11943155]. Whereas the 3-hydroxylation of this hydroxycinnamic acid ester has been established the 3'-hydroxylation has yet to be fully characterized.
